Cell cycle organisation > mitosis and meiosis > meiotic recombination > meiotic exit > meiotic exit regulator (MS5/TDM1)
Sequoiadendron giganteum, MapMan bin assignment (PLAZA 5.0)

Identifier: 13.3.5.6.1
Parent bin: Cell cycle organisation > mitosis and meiosis > meiotic recombination > meiotic exit

Genes assigned to this bin (3):
- SEGI_01466
- SEGI_13552
- SEGI_16395
